Organism: Xenopus tropicalis

Receptors in cell-cell communication lists:
- clec10a: listed by ConnectomeDB2025; inferred from the human pair; PMID 12477859
- lrp2: listed by ConnectomeDB2025; inferred from the human pair; PMID 9492085

Ligand: tg